Pyrroloquinoline quinone biosynthesis in Lipingzhangella halophila

Class: Cofactor biosynthesis. Proteins placed by automatic annotation (unreviewed entries).

Member: pyrroloquinoline-quinone synthase (EC 1.3.3.11). Genes: pqqC (F4561_003162, A0A7W7RHZ7)
  6-(2-amino-2-carboxyethyl)-7,8-dioxo-1,2,3,4,7,8-hexahydroquinoline-2,4-dicarboxylate + 3 O2 = pyrroloquinoline quinone + 2 H2O2 + 2 H2O + H(+) [RHEA:10692]
Member: PqqA peptide cyclase (EC 1.21.98.4). Genes: pqqE (F4561_003160, A0A7W7W438)
  [PQQ precursor protein] + S-adenosyl-L-methionine = E-Y cross-linked-[PQQ precursor protein] + 5'-deoxyadenosine + L-methionine + H(+) [RHEA:56836]
Other members. Genes: F4561_003164 (A0A7W7RI17), pqqB (F4561_003163, A0A7W7RI22), F4561_003161 (A0A7W7W326)
